One subsystem of AGORA2 Paeniclostridium sordellii SSCC32135, a genome-scale metabolic model of Paeniclostridium sordellii SSCC32135, version 2.01: 14 reactions and 10 genes.
Reactions are grouped by the subsystem they have in other AGORA2 strains.

1. 1-deoxy-D-xylulose 5-phosphate synthase, EC 4.1.3.37
   Glyceraldehyde 3-phosphate + H+ + Pyruvate → CO2 + 1-deoxy-D-xylulose 5-phosphate  (cytoplasm)
   Genes: Paeniclostridium_sordellii_SSCC32135__.RAST.CDS.2250 or Paeniclostridium_sordellii_SSCC32135__.RAST.CDS.1696

2. 1-deoxy-D-xylulose reductoisomerase, reversible, EC 1.1.1.267
   1-deoxy-D-xylulose 5-phosphate + H+ + NADPH ⇌ 2-C-methyl-D-erythritol 4-phosphate + NADP+  (cytoplasm)
   Genes: Paeniclostridium_sordellii_SSCC32135__.RAST.CDS.1981

3. 2-C-methyl-D-erythritol 4-phosphate cytidylyltransferase, EC 2.7.7.60
   2-C-methyl-D-erythritol 4-phosphate + CTP + H+ → 4-(cytidine 5-diphospho)-2-C-methyl-D-erythritol + Diphosphate  (cytoplasm)
   Genes: Paeniclostridium_sordellii_SSCC32135__.RAST.CDS.2490

4. 4-(cytidine 5-diphospho)-2-C-methyl-D-erythritol kinase, EC 2.7.1.148
   4-(cytidine 5-diphospho)-2-C-methyl-D-erythritol + ATP → 2-phospho-4-(cytidine 5-diphospho)-2-C-methyl-D-erythritol + ADP + H+  (cytoplasm)
   Genes: Paeniclostridium_sordellii_SSCC32135__.RAST.CDS.3149

5. 2-C-methyl-D-erythritol 2,4-cyclodiphosphate synthase, EC 4.6.1.12
   2-phospho-4-(cytidine 5-diphospho)-2-C-methyl-D-erythritol → 2-C-methyl-D-erythritol 2,4-cyclodiphosphate + CMP  (cytoplasm)
   Genes: Paeniclostridium_sordellii_SSCC32135__.RAST.CDS.2491

6. 2C-methyl-D-erythritol 2,4 cyclodiphosphate dehydratase, EC 1.17.7.1
   2-C-methyl-D-erythritol 2,4-cyclodiphosphate + NADH → 1-hydroxy-2-methyl-2-(E)-butenyl 4-diphosphate + H2O + NAD+  (cytoplasm)
   Genes: Paeniclostridium_sordellii_SSCC32135__.RAST.CDS.1983

7. 1-hydroxy-2-methyl-2-(E)-butenyl 4-diphosphate reductase (dmpp), EC 1.17.1.2
   1-hydroxy-2-methyl-2-(E)-butenyl 4-diphosphate + H+ + NADH → Dimethylallyl diphosphate + H2O + NAD+  (cytoplasm)
   Genes: Paeniclostridium_sordellii_SSCC32135__.RAST.CDS.1360

8. 4-hydroxy-3-methylbut-2-enyl diphosphate reductase (NADP), reversible, EC 1.17.1.2
   1-hydroxy-2-methyl-2-(E)-butenyl 4-diphosphate + H+ + NADPH ⇌ Dimethylallyl diphosphate + H2O + NADP+  (cytoplasm)
   Genes: Paeniclostridium_sordellii_SSCC32135__.RAST.CDS.1360

9. 1-hydroxy-2-methyl-2-(E)-butenyl 4-diphosphate reductase (ipdp), EC 1.17.1.2
   1-hydroxy-2-methyl-2-(E)-butenyl 4-diphosphate + H+ + NADH → H2O + Isopentenyl diphosphate + NAD+  (cytoplasm)
   Genes: Paeniclostridium_sordellii_SSCC32135__.RAST.CDS.1360

10. geranylgeranyltranstransferase, EC 2.5.1.81
   2-trans,6-trans,10-trans-geranylgeranyl diphosphate(3-) + Isopentenyl diphosphate → all-trans-Pentaprenyl diphosphate + Diphosphate  (cytoplasm)
   Genes: Paeniclostridium_sordellii_SSCC32135__.RAST.CDS.2623 or Paeniclostridium_sordellii_SSCC32135__.RAST.CDS.2705

11. trans-pentaprenyltranstransferase, EC 2.5.1.90
   Isopentenyl diphosphate + all-trans-Pentaprenyl diphosphate → all-trans-Hexaprenyl diphosphate + Diphosphate  (cytoplasm)
   Genes: Paeniclostridium_sordellii_SSCC32135__.RAST.CDS.2623 or Paeniclostridium_sordellii_SSCC32135__.RAST.CDS.2705

12. trans-hexaprenyltranstransferase, EC 2.5.1.30
   all-trans-Hexaprenyl diphosphate + Isopentenyl diphosphate → all-trans-Heptaprenyl diphosphate + Diphosphate  (cytoplasm)
   Genes: (Paeniclostridium_sordellii_SSCC32135__.RAST.CDS.2705 or Paeniclostridium_sordellii_SSCC32135__.RAST.CDS.2623) and unknown gene

13. all-trans-Heptaprenyltransferase, EC 2.5.1.90
   all-trans-Heptaprenyl diphosphate + Isopentenyl diphosphate → all-trans-Octaprenyl diphosphate + Diphosphate  (cytoplasm)

14. isopentenyl-diphosphateNAD(P)+ oxidoreductase, EC 1.17.1.2
   1-hydroxy-2-methyl-2-(E)-butenyl 4-diphosphate + H+ + NADPH → H2O + Isopentenyl diphosphate + NADP+  (cytoplasm)
   Genes: Paeniclostridium_sordellii_SSCC32135__.RAST.CDS.1360

Genes: Paeniclostridium_sordellii_SSCC32135__.RAST.CDS.3149, Paeniclostridium_sordellii_SSCC32135__.RAST.CDS.1360, Paeniclostridium_sordellii_SSCC32135__.RAST.CDS.1981, Paeniclostridium_sordellii_SSCC32135__.RAST.CDS.2250, Paeniclostridium_sordellii_SSCC32135__.RAST.CDS.1696, Paeniclostridium_sordellii_SSCC32135__.RAST.CDS.2623, Paeniclostridium_sordellii_SSCC32135__.RAST.CDS.2705, Paeniclostridium_sordellii_SSCC32135__.RAST.CDS.1983, Paeniclostridium_sordellii_SSCC32135__.RAST.CDS.2491, Paeniclostridium_sordellii_SSCC32135__.RAST.CDS.2490

Subsystem: Terpenoid backbone biosynthesis